Fatty acid beta-oxidation in Roseovarius indicus

Class: Lipid metabolism. Proteins placed by automatic annotation (unreviewed entries).

Member: long-chain-acyl-CoA dehydrogenase (EC 1.3.8.8); medium-chain acyl-CoA dehydrogenase (EC 1.3.8.7). Genes: fadE (XM52_04695, A0A0T5PCT8)
  a long-chain 2,3-saturated fatty acyl-CoA + oxidized [electron-transfer flavoprotein] + H(+) = a long-chain (2E)-enoyl-CoA + reduced [electron-transfer flavoprotein] [RHEA:17721]
  a medium-chain 2,3-saturated fatty acyl-CoA + oxidized [electron-transfer flavoprotein] + H(+) = a medium-chain (2E)-enoyl-CoA + reduced [electron-transfer flavoprotein] [RHEA:14477]
Member: 3-hydroxyacyl-CoA dehydrogenase (EC 1.1.1.35). Genes: XM52_25895 (A0A0T5P1L0), XM52_24940 (A0A0T5P252), XM52_23515 (A0A0T5P2X5), XM52_17905 (A0A0T5P5C5), XM52_06345 (A0A0T5PBS0), XM52_04705 (A0A0T5PCJ5)
  a (3S)-3-hydroxyacyl-CoA + NAD(+) = a 3-oxoacyl-CoA + NADH + H(+) [RHEA:22432]
Other members. Genes: XM52_14900 (A0A0T5P7K9)
